# Photosynthesis > photophosphorylation > photosystem II > assembly > assembly factor (LPA2)

Organism: Coffea canephora
Source: MapMan bin assignment (PLAZA 5.0)

Genes assigned to this bin (1):
- Cc02_g04040

Identifier: 1.1.1.3.2
Parent bin: Photosynthesis > photophosphorylation > photosystem II > assembly
